Transport, Outer Membrane in Clostridium tetani E88 Massachusetts substr E88
Subsystem of EMBL GEMs Clostridium tetani E88 Massachusetts substr E88, a genome-scale metabolic model of Clostridium tetani E88 Massachusetts substr E88. It holds 5 reactions and 1 gene.
The model file names no subsystems; reactions are grouped by the subsystem or pathway that their identifiers have in BiGG, VMH, KEGG or MetaCyc, so a group may be only a fragment of its pathway.

reaction | equation | compartment | EC | gene rule | PMID
2-oxobutanoate transport via diffusion (extracellular to periplasm) | 2-Oxobutanoate [extracellular space] <=> 2-Oxobutanoate [periplasm] | several | - | CTC_RS08620 | -
3-methylbutanoic acid transport via diffusion (extracellular to periplasm) | 3-Methylbutanoic acid [extracellular space] <=> 3-Methylbutanoic acid [periplasm] | several | - | CTC_RS08620 | -
Guanine transport via diffusion (extracellular to periplasm) | Guanine [extracellular space] <=> Guanine [periplasm] | several | - | CTC_RS08620 | -
Protoheme transport irreversible out via diffusion (periplasm to extracellular) | Protoheme [periplasm] => Protoheme [extracellular space] | several | - | - | -
Toluene  outer membrane porin transport | Toluene [extracellular space] <=> Toluene [periplasm] | several | - | CTC_RS08620 | -